Pathway: DNA replication - Rhodobacter capsulatus
KEGG pathway rcp03030
Organism: Rhodobacter capsulatus (Prokaryotes > Bacteria > Alphaproteobacteria > Rhodobacter)
The steps and any description are KEGG's general ones. This genome's genes are matched to them by orthology.
Class: Genetic Information Processing > Replication and repair

## Genes
  dnaQ (RCAP_rcc00070): DNA polymerase III, epsilon subunit [K02342; EC 2.7.7.7]
  RCAP_rcc01348: exonuclease family protein [K02342; EC 2.7.7.7]
  RCAP_rcc02121: PAS domain/exonuclease domain protein [K02342; EC 2.7.7.7]
  RCAP_rcc02864: PAS domain/exonuclease domain protein [K02342; EC 2.7.7.7]
  dnaE1 (RCAP_rcc00793): DNA polymerase III, alpha subunit [K02337; EC 2.7.7.7]
  dnaX (RCAP_rcc02757): DNA polymerase III, gamma/tau subunit [K02343; EC 2.7.7.7]
  holB (RCAP_rcc01250): DNA polymerase III, delta' subunit [K02341; EC 2.7.7.7]
  polB (RCAP_rcc00255): DNA polymerase II [K02340; EC 2.7.7.7]
  holC (RCAP_rcc02696): DNA polymerase III, chi subunit [K02339; EC 2.7.7.7]
  dnaN (RCAP_rcc00002): DNA polymerase III, beta subunit [K02338; EC 2.7.7.7]
  dnaB (RCAP_rcc01575): replicative DNA helicase [K02314; EC 5.6.2.3]
  dnaG (RCAP_rcc03055): DNA primase [K02316; EC 2.7.7.101]
  ssb1 (RCAP_rcc01805): single-stranded DNA-binding protein-1 [K03111]
  ssb2 (RCAP_rcp00014): single-stranded DNA-binding protein-2 [K03111]
  rnhA1 (RCAP_rcc01926): ribonuclease H-1 [K03469; EC 3.1.26.4]
  rnhA2 (RCAP_rcc03421): ribonuclease H-2 [K03469; EC 3.1.26.4]
  rnhB (RCAP_rcc00202): ribonuclease HII [K03470; EC 3.1.26.4]
  polA (RCAP_rcc02480): DNA polymerase I [K02335; EC 2.7.7.7]
  ligA (RCAP_rcc01664): DNA ligase (NAD(+)) [K01972; EC 6.5.1.2]
  RCAP_rcc01280: exonuclease family protein
